Organism: Apis cerana cerana. Proteins placed by automatic annotation (unreviewed entries).

Other members. Genes: APICC_05610 (A0A2A3ESH3)

Pathway: phosphatidylcholine biosynthesis (phospholipid metabolism) in Apis cerana cerana.
